Biotin biosynthesis in Nocardiopsis sinuspersici

Class: Cofactor biosynthesis. Proteins placed by automatic annotation (unreviewed entries).

Sub-pathway: 7,8-diaminononanoate from 8-amino-7-oxononanoate (SAM route)
Step 1 of 1: adenosylmethionine--8-amino-7-oxononanoate transaminase (EC 2.6.1.62). Genes: bioA (NOSIN_03005, A0A1V3BX09)
  (8S)-8-amino-7-oxononanoate + S-adenosyl-L-methionine = S-adenosyl-4-methylsulfanyl-2-oxobutanoate + (7R,8S)-7,8-diammoniononanoate [RHEA:16861]

Sub-pathway: biotin from 7,8-diaminononanoate
Step 1 of 2: dethiobiotin synthase (EC 6.3.3.3). Genes: bioD (NOSIN_03010, A0A1V3BWY1)
  (7R,8S)-7,8-diammoniononanoate + CO2 + ATP = (4R,5S)-dethiobiotin + ADP + phosphate + 3 H(+) [RHEA:15805]
Step 2 of 2: biotin synthase (EC 2.8.1.6). Genes: bioB (NOSIN_08790, A0A1V3C069)
  (4R,5S)-dethiobiotin + (sulfur carrier)-SH + 2 reduced [2Fe-2S]-[ferredoxin] + 2 S-adenosyl-L-methionine = (sulfur carrier)-H + biotin + 2 5'-deoxyadenosine + 2 L-methionine + 2 oxidized [2Fe-2S]-[ferredoxin] [RHEA:22060]
